Organism: Photobacterium chitinilyticum. Proteins placed by automatic annotation (unreviewed entries).

Sub-pathway: 1,4-dihydroxy-2-naphthoate from chorismate
Step 1 of 7: isochorismate synthase (EC 5.4.4.2). Genes: menF (EDI28_01010, A0A444JUJ5)
  chorismate = isochorismate [RHEA:18985]
Step 2 of 7: 2-succinyl-5-enolpyruvyl-6-hydroxy-3-cyclohexene-1-carboxylic-acid synthase (EC 2.2.1.9). Genes: menD (EDI28_01015, A0A3S3ULA6)
  isochorismate + 2-oxoglutarate + H(+) = 5-enolpyruvoyl-6-hydroxy-2-succinyl-cyclohex-3-ene-1-carboxylate + CO2 [RHEA:25593]
Step 3 of 7: 2-succinyl-6-hydroxy-2,4-cyclohexadiene-1-carboxylate synthase (EC 4.2.99.20). Genes: menH (EDI28_01020, A0A3S3S2N3)
  5-enolpyruvoyl-6-hydroxy-2-succinyl-cyclohex-3-ene-1-carboxylate = (1R,6R)-6-hydroxy-2-succinyl-cyclohexa-2,4-diene-1-carboxylate + pyruvate [RHEA:25597]
Step 4 of 7: o-succinylbenzoate synthase (EC 4.2.1.113). Genes: menC (EDI28_01030, A0A444JU58)
  (1R,6R)-6-hydroxy-2-succinyl-cyclohexa-2,4-diene-1-carboxylate = 2-succinylbenzoate + H2O [RHEA:10196]
Step 6 of 7: 1,4-dihydroxy-2-naphthoyl-CoA synthase (EC 4.1.3.36). Genes: menB (EDI28_01025, A0A3S3RAX5)
  2-succinylbenzoyl-CoA + H(+) = 1,4-dihydroxy-2-naphthoyl-CoA + H2O [RHEA:26562]

Pathway: 1,4-dihydroxy-2-naphthoate biosynthesis (quinol/quinone metabolism) in Photobacterium chitinilyticum.
